Coenzyme A biosynthesis in Agromyces hippuratus

Class: Cofactor biosynthesis. Proteins placed by automatic annotation (unreviewed entries).

Sub-pathway: CoA from (R)-pantothenate
Step 1 of 5: pantothenate kinase (EC 2.7.1.33). Genes: coaA (BJY17_001648, A0A852X4C9)
  (R)-pantothenate + ATP = (R)-4'-phosphopantothenate + ADP + H(+) [RHEA:16373]
Step 3 of 5: phosphopantothenoylcysteine decarboxylase (EC 4.1.1.36); phosphopantothenate--cysteine ligase (CTP) (EC 6.3.2.5). Genes: coaBC (BJY17_000893, A0A852WQC6)
  N-[(R)-4-phosphopantothenoyl]-L-cysteine + H(+) = (R)-4'-phosphopantetheine + CO2 [RHEA:16793]
  (R)-4'-phosphopantothenate + L-cysteine + CTP = N-[(R)-4-phosphopantothenoyl]-L-cysteine + CMP + diphosphate + H(+) [RHEA:19397]
Step 4 of 5: pantetheine-phosphate adenylyltransferase (EC 2.7.7.3). Genes: coaD (BJY17_001113, A0A852WQZ2)
  (R)-4'-phosphopantetheine + ATP + H(+) = 3'-dephospho-CoA + diphosphate [RHEA:19801]
Step 5 of 5: dephospho-CoA kinase (EC 2.7.1.24). Genes: coaE (BJY17_000864, A0A852WQT6)
  3'-dephospho-CoA + ATP = ADP + CoA + H(+) [RHEA:18245]
